Fructose and mannose metabolism - Rhodoferax saidenbachensis
KEGG pathway rsb00051
Organism: Rhodoferax saidenbachensis (Prokaryotes > Bacteria > Betaproteobacteria > Rhodoferax)
The steps and any description are KEGG's general ones. This genome's genes are matched to them by orthology.
Only part of this genome's gene assignments is listed here.
Class: Metabolism > Carbohydrate metabolism

GDP-Man biosynthesis, Fru-6P => GDP-Man (module M01000, complete in this genome):
Step 1: D-Fructose 6-phosphate <=> D-Mannose 6-phosphate. D-Mannose 6-phosphate <=> D-Fructose 6-phosphate (R00772, EC 5.3.1.8). Catalysed by mannose-6-phosphate isomerase: RS694_03615; mannose-1-phosphate guanylyltransferase / mannose-6-phosphate isomerase: RS694_17800.
Step 2: D-Mannose 6-phosphate <=> D-Mannose 1-phosphate. Reaction R01818.
Step 3: D-Mannose 1-phosphate => GDP-mannose. GTP + D-Mannose 1-phosphate <=> Diphosphate + GDP-mannose (R00885, EC 2.7.7.13). Catalysed by mannose-1-phosphate guanylyltransferase / mannose-6-phosphate isomerase: RS694_17800.

Further reactions:
- D-Fructose => D-Fructose 6-phosphate. ATP + D-Fructose <=> ADP + D-Fructose 6-phosphate (R00760, EC 2.7.1.4). Catalysed by fructokinase: RS694_00405.
- D-Fructose 1,6-bisphosphate => D-Fructose 6-phosphate. D-Fructose 1,6-bisphosphate + H2O <=> D-Fructose 6-phosphate + Orthophosphate (R00762, EC 3.1.3.11). Catalysed by fructose-1,6-bisphosphatase I: RS694_05095.
- D-Fructose 1,6-bisphosphate <=> D-Glyceraldehyde 3-phosphate. D-Fructose 1,6-bisphosphate <=> Glycerone phosphate + D-Glyceraldehyde 3-phosphate (R01068, EC 4.1.2.13). Catalysed by fructose-bisphosphate aldolase, class II: RS694_19195.
- D-Glyceraldehyde 3-phosphate <=> Glycerone phosphate (R01015, EC 5.3.1.1). Catalysed by triosephosphate isomerase (TIM): RS694_13965.
- D-Fructose 1-phosphate <=> Glycerone phosphate + D-Glyceraldehyde (R02568, EC 4.1.2.13). Catalysed by fructose-bisphosphate aldolase, class II: RS694_19195.
- D-Mannose => D-Mannose 6-phosphate. Protein N(pi)-phospho-L-histidine + D-Mannose <=> Protein histidine + D-Mannose 6-phosphate (R02630, EC 2.7.1.191). Catalysed by mannose PTS system EIIA component: RS694_01590.
- L-Rhamnose <=> L-Rhamnulose (R02437, EC 5.3.1.14). Catalysed by L-rhamnose isomerase / sugar isomerase: RS694_00840.
- alpha-D-Glucose <=> D-Fructose (R00878, EC 5.3.1.5). Catalysed by xylose isomerase: RS694_01070.
- L-Fuculose 1-phosphate => (S)-Lactaldehyde + Glycerone phosphate. L-Fuculose 1-phosphate <=> Glycerone phosphate + (S)-Lactaldehyde (R02262, EC 4.1.2.17). Catalysed by L-fuculose-phosphate aldolase: RS694_11995.
- L-Fucono-1,5-lactone => L-Fuconate. L-Fucono-1,5-lactone + H2O <=> L-Fuconate (R10689, EC 3.1.1.120). Catalysed by L-fucono-1,5-lactonase: RS694_10705, RS694_15370.
- Mannitol <=> D-Fructose. Mannitol + NAD+ <=> D-Fructose + NADH + H+ (R00868, EC 1.1.1.11). Catalysed by D-arabinitol 4-dehydrogenase: RS694_00390.

Modules complete in this genome:
- GDP-Man biosynthesis, Fru-6P => GDP-Man (M01000)
